Receptor: CCRL2
Organism: Pan troglodytes

Ligands in cell-cell communication lists:
- CCL19: listed by ConnectomeDB2025; inferred from the human pair; PMID 20002784
- CCL5: listed by ConnectomeDB2025; inferred from the human pair; PMID 18397265
- RARRES2: listed by ConnectomeDB2025; inferred from the human pair; PMID 18794339, 27716822